FMN biosynthesis in Xanthomarina spongicola

Class: Cofactor biosynthesis. Proteins placed by automatic annotation (unreviewed entries).

Sub-pathway: FMN from riboflavin (ATP route)
Step 1 of 1: riboflavin kinase (EC 2.7.1.26); FAD synthase (EC 2.7.7.2). Genes: LX78_00501 (A0A316DR98)
  riboflavin + ATP = FMN + ADP + H(+) [RHEA:14357]
  FMN + ATP + H(+) = FAD + diphosphate [RHEA:17237]
